Organism: Lophiostoma macrostomum CBS 122681. Proteins placed by automatic annotation (unreviewed entries).

Sub-pathway: 3,4-dihydroxybenzoate from 3-dehydroquinate
Step 1 of 2: 3-dehydroquinate dehydratase (EC 4.2.1.10). Genes: qutE (K491DRAFT_694886, A0A6A6SZX5)
  3-dehydroquinate = 3-dehydroshikimate + H2O [RHEA:21096]

Pathway: 3,4-dihydroxybenzoate biosynthesis (aromatic compound metabolism) in Lophiostoma macrostomum CBS 122681.
